Organism: Mus musculus
Source: Rat Genome Database disease ontology annotations
Evidence codes: ISO sequence orthology

Genes annotated directly (2):
- Nbas (neuroblastoma amplified sequence): ISO from ClinVar PMID:24033266
- Trmu (tRNA 5-methylaminomethyl-2-thiouridylate methyltransferase): ISO PMID:19732863

Further genes annotated to more specific terms (2):
Rint1, Lars1

Disease: infantile liver failure syndrome
A syndrome that is characterized by acute liver failure, that occurs in the first year of life, which manifests with failure to thrive, hypotonia, moderate global developmental delay, seizures, abnormal liver function tests, microcytic anemia and elevated serum lactate.
Identifier: DOID:0080716
Parent terms: is a syndrome; is a Acute Liver Failure
Child terms with annotated genes: infantile liver failure syndrome 1 (1); Infantile Liver Failure Syndrome 2 (1); Infantile Liver Failure Syndrome 3 (1)
